AGORA2 Neisseria subflava NJ9703: Histidine metabolism
Organism: Neisseria subflava NJ9703
14 reactions and 14 genes.
Reactions are grouped by the subsystem they have in other AGORA2 strains.

1. ATP phosphoribosyltransferase (ATPPRT), EC 2.4.2.17
   ATP + 5-Phospho-alpha-D-ribose 1-diphosphate → Diphosphate + 1-(5-Phosphoribosyl)-ATP  (cytoplasm)
   Genes: 546268.4.1126_2.peg or 546268.4.2184_1.peg

2. phosphoribosyl-ATP pyrophosphatase (PRATPP), EC 3.6.1.31
   H2O + 1-(5-Phosphoribosyl)-ATP → H+ + Diphosphate + 1-(5-Phosphoribosyl)-AMP  (cytoplasm)
   Genes: 546268.4.866_4.peg

3. phosphoribosyl-AMP cyclohydrolase (PRAMPC), EC 3.5.4.19
   H2O + 1-(5-Phosphoribosyl)-AMP → 1-(5-Phosphoribosyl)-5-[(5-phosphoribosylamino)methylideneamino]imidazole-4-carboxamide  (cytoplasm)
   Genes: 546268.4.865_5.peg

4. 1-(5-phosphoribosyl)-5-[(5-phosphoribosylamino)methylideneamino)imidazole-4-carboxamide isomerase (PRMICI), EC 5.3.1.16
   1-(5-Phosphoribosyl)-5-[(5-phosphoribosylamino)methylideneamino]imidazole-4-carboxamide ⇌ 5-[(5-phospho-1-deoxyribulos-1-ylamino)methylideneamino]-1-(5-phosphoribosyl)imidazole-4-carboxamide  (cytoplasm)
   Genes: 546268.4.862_6.peg

5. Imidazole-glycerol-3-phosphate synthase (IG3PS), EC 2.4.2.-
   L-glutamine + 5-[(5-phospho-1-deoxyribulos-1-ylamino)methylideneamino]-1-(5-phosphoribosyl)imidazole-4-carboxamide → 5-Amino-1-(5-Phospho-D-ribosyl)imidazole-4-carboxamide + D-erythro-1-(Imidazol-4-yl)glycerol 3-phosphate + L-glutamate + H+  (cytoplasm)
   Genes: 546268.4.861_7.peg

6. imidazoleglycerol-phosphate dehydratase (IGPDH), EC 4.2.1.19
   D-erythro-1-(Imidazol-4-yl)glycerol 3-phosphate → H2O + 3-(Imidazol-4-yl)-2-oxopropyl phosphate  (cytoplasm)
   Genes: 546268.4.859_8.peg

7. Histidinol-phosphate aminotransferase (EC 2.6.1.9) (HSTPTr)
   2-Oxoglutarate + L-Histidinol phosphate ⇌ L-glutamate + 3-(Imidazol-4-yl)-2-oxopropyl phosphate  (cytoplasm)
   Genes: 546268.4.858_9.peg

8. formimidoylglutamase (FGLU), EC 3.5.3.8
   N-Formimidoyl-L-glutamate + H2O + H+ → Formamide + L-glutamate  (cytoplasm)
   Genes: g.2187.peg.1591

9. histidinol-phosphatase (HISTP), EC 3.1.3.15
   H2O + L-Histidinol phosphate → L-Histidinol + phosphate  (cytoplasm)
   Genes: 546268.4.2120.peg

10. histidinol dehydrogenase (HISTD), EC 1.1.1.23
   H2O + L-Histidinol + 2 NAD+ → 3 H+ + L-histidine + 2 NADH  (cytoplasm)
   Genes: 546268.4.2186_15.peg

11. Histidine Decarboxylase (HISDC), EC 4.1.1.22, 4.1.1.28
   H+ + L-histidine → CO2 + Histamine  (cytoplasm)
   Genes: g.2187.peg.1737

12. L-histidinol:NAD+ oxidoreductase (HISTDOX)
   L-Histidinol + NAD+ ⇌ H+ + L-Histidinal + NADH  (cytoplasm)
   Genes: g.2187.peg.1407 or g.2187.peg.1407

13. L-histidinal:NAD+ oxidoreductase (HISTLOX)
   H2O + L-Histidinal + NAD+ → 2 H+ + L-histidine + NADH  (cytoplasm)
   Genes: g.2187.peg.1407 or g.2187.peg.1407

14. Imidazole Acetaldeyde Dehydrogenase (IMACTD), EC 1.2.1.3
   H2O + imidazole-4-acetaldehyde + NAD+ → 2 H+ + imidazol-4-ylacetate + NADH  (cytoplasm)
   Genes: g.2187.peg.1097